Amino acid metabolism > biosynthesis > serine family > non-photorespiratory serine > phosphoserine phosphatase
Sequoiadendron giganteum, MapMan bin assignment (PLAZA 5.0)

Identifier: 4.1.4.1.3
Parent bin: Amino acid metabolism > biosynthesis > serine family > non-photorespiratory serine

Genes assigned to this bin (1):
- SEGI_10948
